# Non-small cell lung cancer - Rattus norvegicus (rat)
KEGG pathway rno05223
Organism: Rattus norvegicus (rat) (Eukaryotes > Animals > Mammals > Rodents)
Projected from a reference pathway through KEGG orthologs, so not all of it need apply to this organism.
Class: Human Diseases > Cancer: specific types

Lung cancer is a leading cause of cancer death among men and women in industrialized countries. Non-small-cell lung cancer (NSCLC) accounts for approximately 85% of lung cancer and represents a heterogeneous group of cancers, consisting mainly of squamous cell (SCC), adeno (AC) and large-cell carcinoma. Molecular mechanisms altered in NSCLC include activation of oncogenes, such as K-RAS, EGFR and EML4-ALK, and inactivation of tumorsuppressor genes, such as p53, p16INK4a, RAR-beta, and RASSF1. Point mutations within the K-RAS gene inactivate GTPase activity and the p21-RAS protein continuously transmits growth signals to the nucleus. Mutations or overexpression of EGFR leads to a proliferative advantage. EML4-ALK fusion leads to constitutive ALK activation, which causes cell proliferation, invasion, and inhibition of apoptosis. Inactivating mutation of p53 can lead to more rapid proliferation and reduced apoptosis. The protein encoded by the p16INK4a inhibits formation of CDK-cyclin-D complexes by competitive binding of CDK4 and CDK6. Loss of p16INK4a expression is a common feature of NSCLC. RAR-beta is a nuclear receptor that bears vitamin-A-dependent transcriptional activity. RASSF1A is able to form heterodimers with Nore-1, an RAS effector.Therefore loss of RASSF1A might shift the balance of RAS activity towards a growth-promoting effect.

[Interactions and regulation (reference wiring, genes placed by orthology)]
* Key: -> activation, -| inhibition, => induced expression, =| repressed expression, --- binding, -+- dissociation, ..> indirect effect, -/- lost interaction, ... state change.
* Retinoate/9-cis-Retinoic acid -/- the complex of Rarb + Rxra/Rxrb/Rxrg
* the complex of Rassf1 + Rassf5 -/- Stk4
* Cdkn2a -/- the complex of Cdk4/Cdk6 + Ccnd1
* the complex of Cdk4/Cdk6 + Ccnd1 phosphorylates Rb1
* Kras -> Rassf1; Pik3ca group (Pik3ca, Pik3cd, Pik3cb, Pik3r1, Pik3r2, Pik3r3, 134484121 [PIK3CA_B_D]); Braf/Raf1/Araf
* Rassf1 --- Rassf5
* Rassf1 -/- Ccnd1
* Pik3ca group -> Phosphatidylinositol-3,4,5-trisphosphate
* Phosphatidylinositol-3,4,5-trisphosphate -> Akt1/Akt2/Akt3; Pdpk1
* Pdpk1 -> Akt1/Akt2/Akt3 (phosphorylation)
* Akt1/Akt2/Akt3 -| Bad; Casp9; Foxo3 (phosphorylation)
* Braf/Raf1/Araf -> Map2k1/Map2k2 (phosphorylation)
* Map2k1/Map2k2 -> Mapk1/Mapk3 (phosphorylation)
* Mapk1/Mapk3 => Ccnd1
* E2f1/E2f2/E2f3 -+- Rb1
* Egf -> Egfr; Erbb2
* Erbb2 -> Grb2; Pik3cd group (Pik3ca, Pik3cd, Pik3cb, 134484121 [PIK3CA_B_D])
* Erbb2 -> Plcg1/Plcg2 (phosphorylation)
* Grb2 -> Sos1/Sos2
* Sos1/Sos2 -> Hras group (Hras, Hrasl1, Kras, Nras)
* Hras group -> Braf/Raf1/Araf
* Plcg1/Plcg2 -> Calcium cation; Diacylglycerol
* Diacylglycerol -> Prkca/Prkcb/Prkcg
* Prkca/Prkcb/Prkcg -> Braf/Raf1/Araf
* Calcium cation -> Prkca/Prkcb/Prkcg
* Pik3cd group -> Phosphatidylinositol-3,4,5-trisphosphate
* Egfr -> Grb2; Pik3cd group
* Egfr -> Plcg1/Plcg2 (phosphorylation)
* Tgfa -> Egfr; Erbb2
* Hgf -> Met
* Met -> Grb2; Pik3cd group
* Tp53 -/- Cdkn1a; Gadd45a/Gadd45g/Gadd45b; Bax/Bax-ps1/Bax-ps2; Bak1; Ddb2; Polk
* Eml4/Alk -> Pik3cd group; Jak3
* Eml4/Alk -> Hras group (indirect effect)
* Jak3 -> Stat3/Stat5a/Stat5b (phosphorylation)
* Kif5b group (Kif5b, Kif5c, Kif5a, Ret) is linked to Hras group (relation type not given)

[Genes]
* Ddb2 (100362121): DNA damage-binding protein 2 [K10140]
* Cdk6 (114483): cyclin-dependent kinase 6 [K02091; EC 2.7.11.22]
* Braf (114486): serine/threonine-protein kinase B-raf isoform X6 [K04365; EC 2.7.11.1]
* Cdkn1a (114851): cyclin-dependent kinase inhibitor 1 [K06625]
* Bak1 (116502): bcl-2 homologous antagonist/killer [K14021]
* Mapk1 (116590): mitogen-activated protein kinase 1 [K04371; EC 2.7.11.24]
* Kif5b (117550): kinesin-1 heavy chain [K10396; EC 5.6.1.3]
* 134484121: LOW QUALITY PROTEIN: phosphatidylinositol 4,5-bisphosphate 3-kinase catalytic subunit alpha isoform-like [K00922; EC 2.7.1.153]
* Map2k1 (170851): dual specificity mitogen-activated protein kinase kinase 1 [K04368; EC 2.7.12.2]
* Pik3ca (170911): phosphatidylinositol 4,5-bisphosphate 3-kinase catalytic subunit alpha isoform [K00922; EC 2.7.1.153]
* Polk (171525): DNA polymerase kappa [K03511; EC 2.7.7.7]
* Akt1 (24185): RAC-alpha serine/threonine-protein kinase [K04456; EC 2.7.11.1]
* Egfr (24329): epidermal growth factor receptor precursor [K04361; EC 2.7.10.1]
* Erbb2 (24337): receptor tyrosine-protein kinase erbB-2 precursor [K05083; EC 2.7.10.1]
* Hgf (24446): hepatocyte growth factor preproprotein [K05460]
* Kras (24525): GTPase KRas [K07827]
* Met (24553): hepatocyte growth factor receptor precursor [K05099; EC 2.7.10.1]
* Nras (24605): GTPase NRas [K07828]
* Prkca (24680): protein kinase C alpha type [K02677; EC 2.7.11.13]
* Prkcg (24681): protein kinase C gamma type [K19663; EC 2.7.11.13]
* Raf1 (24703): RAF proto-oncogene serine/threonine-protein kinase [K04366; EC 2.7.11.1]
* Rarb (24706): retinoic acid receptor beta [K08528]
* Rb1 (24708): retinoblastoma-associated protein [K06618]
* Ret (24716): proto-oncogene tyrosine-protein kinase receptor Ret isoform a precursor [K05126; EC 2.7.10.1]
* Tgfa (24827): protransforming growth factor alpha preproprotein [K08774]
* Tp53 (24842): cellular tumor antigen p53 [K04451]
* Bax (24887): apoptosis regulator BAX [K02159]
* Stat5a (24918): signal transducer and activator of transcription 5A [K11223]
* Prkcb (25023): protein kinase C beta type isoform 2 [K19662; EC 2.7.11.13]
* Gadd45a (25112): growth arrest and DNA damage-inducible protein GADD45 alpha [K04402]
* Stat3 (25125): signal transducer and activator of transcription 3 [K04692]
* Stat5b (25126): signal transducer and activator of transcription 5B [K11224]
* Cdkn2a (25163): cyclin-dependent kinase inhibitor 2A [K06621]
* Akt2 (25233): RAC-beta serine/threonine-protein kinase [K04456; EC 2.7.11.1]
* Rxra (25271): retinoic acid receptor RXR-alpha [K08524]
* Egf (25313): pro-epidermal growth factor precursor [K04357]
* Jak3 (25326): tyrosine-protein kinase JAK3 [K11218; EC 2.7.10.2]
* Pik3r1 (25513): phosphatidylinositol 3-kinase regulatory subunit alpha [K02649]
* Plcg1 (25738): 1-phosphatidylinositol 4,5-bisphosphate phosphodiesterase gamma-1 [K01116; EC 3.1.4.11]
* Alk (266802): ALK tyrosine kinase receptor precursor [K05119; EC 2.7.10.1]
* Gadd45g (291005): growth arrest and DNA damage-inducible protein GADD45 gamma [K04402]
* E2f3 (291105): transcription factor E2F3 [K06620]
* Plcg2 (29337): 1-phosphatidylinositol 4,5-bisphosphate phosphodiesterase gamma-2 [K05859; EC 3.1.4.11]
* Hras (293621): GTPase HRas [K02833]
* Akt3 (29414): RAC-gamma serine/threonine-protein kinase [K04456; EC 2.7.11.1]
* Foxo3 (294515): forkhead box protein O3 [K09408]
* Pik3r2 (29741): phosphatidylinositol 3-kinase regulatory subunit beta [K02649]
* Gadd45b (299626): growth arrest and DNA damage-inducible protein GADD45 beta [K04402]
* Kif5c (311024): kinesin heavy chain isoform 5C [K10396; EC 5.6.1.3]
* Stk4 (311622): serine/threonine-protein kinase 4 [K04411]
* Sos1 (313845): son of sevenless homolog 1 [K03099]
* Eml4 (313861): echinoderm microtubule-associated protein-like 4 [K15420]
* Kif5a (314906): kinesin heavy chain isoform 5A [K10396; EC 5.6.1.3]
* Rxrb (361801): retinoic acid receptor RXR-beta [K08525]
* Rassf1 (363140): ras association domain-containing protein 1 isoform 2 [K09850]
* Pik3cd (366508): phosphatidylinositol 4,5-bisphosphate 3-kinase catalytic subunit delta isoform [K00922; EC 2.7.1.153]
* Bax-ps1 (367149): apoptosis regulator BAX-like [K02159]
* Hrasl1 (367858): GTPase HRas [K02833]
* E2f1 (399489): transcription factor E2F1 [K17454]
* Mapk3 (50689): mitogen-activated protein kinase 3 [K04371; EC 2.7.11.24]
* Rassf5 (54355): ras association domain-containing protein 5 [K08015]
* Casp9 (58918): caspase-9 [K04399; EC 3.4.22.62]
* Ccnd1 (58919): G1/S-specific cyclin-D1 [K04503]
* Map2k2 (58960): dual specificity mitogen-activated protein kinase kinase 2 [K04369; EC 2.7.12.2]
* Fhit (60398): bis(5'-adenosyl)-triphosphatase [K01522; EC 3.6.1.29]
* Pik3r3 (60664): phosphatidylinositol 3-kinase regulatory subunit gamma [K02649]
* Araf (64363): serine/threonine-protein kinase A-Raf isoform 1 [K08845; EC 2.7.11.1]
* Bad (64639): bcl2-associated agonist of cell death [K02158]
* Bax-ps2 (681314): apoptosis regulator BAX-like [K02159]
* E2f2 (684111): transcription factor E2F2 isoform X2 [K09389]
* Grb2 (81504): growth factor receptor-bound protein 2 [K04364]
* Pdpk1 (81745): 3-phosphoinositide-dependent protein kinase 1 [K06276; EC 2.7.11.1]
* Rxrg (83574): retinoic acid receptor RXR-gamma [K08526]
* Pik3cb (85243): phosphatidylinositol 4,5-bisphosphate 3-kinase catalytic subunit beta isoform [K00922; EC 2.7.1.153]
* Sos2 (85384): son of sevenless homolog 2 [K03099]
* Cdk4 (94201): cyclin-dependent kinase 4 [K02089; EC 2.7.11.22]

[Compounds on the reference map, across all species]
Calcium cation; Diacylglycerol; Retinoate; D-myo-Inositol 1,4,5-trisphosphate; Phosphatidylinositol-3,4,5-trisphosphate; 9-cis-Retinoic acid

[Diseases]
* Non-small cell lung cancer (H00014)

[Related pathways]
* MAPK signaling pathway; ErbB signaling pathway; Ras signaling pathway; Calcium signaling pathway; Cell cycle; p53 signaling pathway; PI3K-Akt signaling pathway

[References]
* Osada H and Takahashi T. Genetic alterations of multiple tumor suppressors and oncogenes in the carcinogenesis and progression of lung cancer. Oncogene 21:7421-34 (2002) doi:10.1038/sj.onc.1205802
* Yokota J et al. Genetic alterations responsible for metastatic phenotypes of lung cancer cells. Clin Exp Metastasis 20:189-93 (2003) doi:10.1023/a:1022978932215
* Aviel-Ronen S et al. K-ras mutations in non-small-cell lung carcinoma: a review. Clin Lung Cancer 8:30-8 (2006) doi:10.3816/CLC.2006.n.030
* Pfeifer GP and Dammann R. Methylation of the tumor suppressor gene RASSF1A in human tumors. Biochemistry (Mosc) 70:576-83 (2005) doi:10.1007/s10541-005-0151-y
* Altucci L and Gronemeyer H. The promise of retinoids to fight against cancer. Nat Rev Cancer 1:181-93 (2001) doi:10.1038/35106036
* Virmani AK et al. Promoter methylation and silencing of the retinoic acid receptor-beta gene in lung carcinomas. J Natl Cancer Inst 92:1303-7 (2000) doi:10.1093/jnci/92.16.1303
* Hirsch FR et al. Epidermal growth factor family of receptors in preneoplasia and lung cancer: perspectives for targeted therapies. Lung Cancer 41 Suppl 1:S29-42 (2003) doi:10.1016/S0169-5002(03)00137-5
* Panani AD and Roussos C. Cytogenetic and molecular aspects of lung cancer. Cancer Lett 239:1-9 (2006) doi:10.1016/j.canlet.2005.06.030
* Mitsuuchi Y and Testa JR. Cytogenetics and molecular genetics of lung cancer. Am J Med Genet 115:183-8 (2002) doi:10.1002/ajmg.10692
* Breuer RH et al. Molecular pathology of non-small-cell lung cancer. Respiration 72:313-30 (2005) doi:10.1159/000085376
* Piyathilake CJ et al. Differential expression of growth factors in squamous cell carcinoma and precancerous lesions of the lung. Clin Cancer Res 8:734-44 (2002)
* Awaya H et al. Gene amplification and protein expression of EGFR and HER2 by chromogenic in situ hybridisation and immunohistochemistry in atypical adenomatous hyperplasia and adenocarcinoma of the lung. J Clin Pathol 58:1076-80 (2005) doi:10.1136/jcp.2004.025585
* Soda M et al. Identification of the transforming EML4-ALK fusion gene in non-small-cell lung cancer. Nature 448:561-6 (2007) doi:10.1038/nature05945
* Choi YL et al. Identification of novel isoforms of the EML4-ALK transforming gene in non-small cell lung cancer. Cancer Res 68:4971-6 (2008) doi:10.1158/0008-5472.CAN-07-6158
* Janne PA et al. Factors underlying sensitivity of cancers to small-molecule kinase inhibitors. Nat Rev Drug Discov 8:709-23 (2009) doi:10.1038/nrd2871
* Roskoski R Jr. Anaplastic lymphoma kinase (ALK): structure, oncogenic activation, and pharmacological inhibition. Pharmacol Res 68:68-94 (2013) doi:10.1016/j.phrs.2012.11.007
* Reungwetwattana T et al. Oncogenic pathways, molecularly targeted therapies, and highlighted clinical trials in non-small-cell lung cancer (NSCLC). Clin Lung Cancer 13:252-66 (2012) doi:10.1016/j.cllc.2011.09.004
* Popat S et al. ALK translocation is associated with ALK immunoreactivity and extensive signet-ring morphology in primary lung adenocarcinoma. Lung Cancer 75:300-5 (2012) doi:10.1016/j.lungcan.2011.07.017
* Yoshida A et al. Comprehensive histologic analysis of ALK-rearranged lung carcinomas. Am J Surg Pathol 35:1226-34 (2011) doi:10.1097/PAS.0b013e3182233e06
* Shaozhang Z et al. Detection of EML4-ALK fusion genes in non-small cell lung cancer patients with clinical features associated with EGFR mutations. Genes Chromosomes Cancer 51:925-32 (2012) doi:10.1002/gcc.21976
* Toyooka S et al. Molecular oncology of lung cancer. Gen Thorac Cardiovasc Surg 59:527-37 (2011) doi:10.1007/s11748-010-0743-3
* Koudelakova V et al. Non-small cell lung cancer--genetic predictors. Biomed Pap Med Fac Univ Palacky Olomouc Czech Repub 157:125-36 (2013) doi:10.5507/bp.2013.034
* Takeuchi K. Discovery Stories of RET Fusions in Lung Cancer: A Mini-Review. Front Physiol 10:216 (2019) doi:10.3389/fphys.2019.00216
* Ferrara R et al. Clinical and Translational Implications of RET Rearrangements in Non-Small Cell Lung Cancer. J Thorac Oncol 13:27-45 (2018) doi:10.1016/j.jtho.2017.10.021
* Santoro M et al. RET Gene Fusions in Malignancies of the Thyroid and Other Tissues. Genes (Basel) 11:genes11040424 (2020) doi:10.3390/genes11040424
